EMBL GEMs Sphingomonas koreensis ABOJV: Inorganic Ion Transport and Metabolism
Organism: Sphingomonas koreensis ABOJV
39 reactions and 30 genes.
The model file names no subsystems; reactions are grouped by the subsystem or pathway that their identifiers have in BiGG, VMH, KEGG or MetaCyc, so a group may be only a fragment of its pathway.

1. Arsenate reductase, EC 1.20.4.1
   Arsenate + 2 Reduced glutathione => Arsenite + Oxidized glutathione + H2O  (cytosol)
   Genes: arsC [WP_075152137_1]

2. Chloride transport out via proton antiport (2:1) (periplasm)
   H+ [cytosol] + 2 Chloride [periplasm] => 2 Chloride [cytosol] + H+ [periplasm]

3. Cuprous Oxidase (Cu+1), EC 1.16.3
   4 Cu+ + 4 H+ + O2 => 4 Cu2+ + 2 H2O  (periplasm)
   Genes: BRX40_RS23160 [WP_037491563_1] or BRX40_RS12580 [WP_075151821_1] or BRX40_RS21690 [WP_075152948_1]

4. Copper (Cu+2) ABC transporter (periplasm), EC 3.6.3.4
   ATP [cytosol] + Cu2+ [cytosol] + H2O [cytosol] => ADP [cytosol] + H+ [cytosol] + Phosphate [cytosol] + Cu2+ [periplasm]
   Genes: BRX40_RS21290 [WP_066573199_1] or BRX40_RS09000 [WP_075151372_1]

5. Fe-enterobactin transport via ABC system (periplasm), EC 3.6.3.34
   ATP [cytosol] + H2O [cytosol] + Fe-enterobactin [periplasm] => ADP [cytosol] + Fe-enterobactin [cytosol] + H+ [cytosol] + Phosphate [cytosol]

6. Fe-enterobactin reduction (Fe(III)-unloading)
   FADH2 + 2 Fe-enterobactin => 2 Enterochelin + FAD + 2 Fe2+ + 2 H+  (cytosol)

7. Iron (Fe+2) transport out via proton antiport (periplasm)
   Fe2+ [cytosol] + H+ [periplasm] => H+ [cytosol] + Fe2+ [periplasm]
   Genes: BRX40_RS02225 [WP_075150525_1]

8. Iron (II) transport via ABC system (periplasm)
   ATP [cytosol] + H2O [cytosol] + Fe2+ [periplasm] => ADP [cytosol] + Fe2+ [cytosol] + H+ [cytosol] + Phosphate [cytosol]
   Genes: WP_075152189.1 or obgE [WP_075152651_1]

9. Ferroxidase, EC 1.16.3.1
   4 Fe2+ + 4 H+ + O2 => 4 Fe3+ + 2 H2O  (periplasm)
   Genes: BRX40_RS23160 [WP_037491563_1] or BRX40_RS12580 [WP_075151821_1] or BRX40_RS21690 [WP_075152948_1]

10. Enterochelin transport (secretion periplasm)
   Enterochelin [periplasm] + H+ [periplasm] => H+ [cytosol] + Enterochelin [extracellular space]
   Genes: BRX40_RS11625 [WP_066575841_1]

11. Mercury (Hg+2) ABC transporter (periplasm)
   ATP [cytosol] + H2O [cytosol] + Hg2+ [cytosol] => ADP [cytosol] + H+ [cytosol] + Phosphate [cytosol] + Hg2+ [periplasm]
   Genes: BRX40_RS21290 [WP_066573199_1]

12. Mercury (Hg+2) transport out via proton antiport (periplasm)
   Hg2+ [cytosol] + H+ [periplasm] => H+ [cytosol] + Hg2+ [periplasm]
   Genes: BRX40_RS02225 [WP_075150525_1]

13. Magnesium (+2) transport in via diffusion
   Magnesium [periplasm] => Magnesium [cytosol]
   Genes: BRX40_RS08390 [WP_075151291_1]

14. Magnesium (Mg+2) ABC transporter (ubtake, periplasm), EC 3.6.3.2
   ATP [cytosol] + H2O [cytosol] + Magnesium [periplasm] => ADP [cytosol] + H+ [cytosol] + Magnesium [cytosol] + Phosphate [cytosol]
   Genes: WP_035386343.1

15. Manganese (Mn+2) transport out via proton antiport (periplasm)
   Mn2+ [cytosol] + H+ [periplasm] => H+ [cytosol] + Mn2+ [periplasm]
   Genes: BRX40_RS02225 [WP_075150525_1] or WP_075151816.1

16. Molybdate transport via ABC system (periplasm), EC 3.6.3.29
   ATP [cytosol] + H2O [cytosol] + Molybdate [periplasm] => ADP [cytosol] + H+ [cytosol] + Molybdate [cytosol] + Phosphate [cytosol]
   Genes: BRX40_RS18305 [WP_075152570_1] and modB [WP_075152571_1] and modA [WP_075152572_1]

17. Sodium proton antiporter (H:NA is 2) (periplasm)
   Sodium [cytosol] + 2 H+ [periplasm] => 2 H+ [cytosol] + Sodium [periplasm]
   Genes: nhaA [WP_075150752_1]

18. Sodium transport out via proton antiport (cytoplasm to periplasm)
   Sodium [cytosol] + H+ [periplasm] => H+ [cytosol] + Sodium [periplasm]
   Genes: BRX40_RS01125 [WP_066571677_1] or BRX40_RS09855 [WP_083629863_1]

19. Ammonia reversible transport (periplasm)
   Ammonium [periplasm] <=> Ammonium [cytosol]
   Genes: WP_075153034.1 (can also be spontaneous)

20. O2 transport via diffusion (periplasm)
   O2 [periplasm] <=> O2 [cytosol]
   Genes: none (spontaneous)

21. Phosphate reversible transport via symport (periplasm)
   H+ [periplasm] + Phosphate [periplasm] <=> H+ [cytosol] + Phosphate [cytosol]
   Genes: BRX40_RS17645 [WP_075152498_1]

22. Salmochelin S4 Fe III transport via ABC system periplasm
   ATP [cytosol] + H2O [cytosol] + Salmochelin-S4-Fe-III [periplasm] => ADP [cytosol] + H+ [cytosol] + Phosphate [cytosol] + Salmochelin-S4-Fe-III [cytosol]

23. Salmochelin S4 Fe III reduction Fe III unloading
   FADH2 + 2 Salmochelin-S4-Fe-III => FAD + 2 Fe2+ + 2 H+ + 2 Salmochelin-S4  (cytosol)

24. Salmochelin S4 transport secretion periplasm
   H+ [periplasm] + Salmochelin-S4 [periplasm] => H+ [cytosol] + Salmochelin-S4 [extracellular space]

25. Sulfate transport via ABC system (periplasm), EC 3.6.3.25
   ATP [cytosol] + H2O [cytosol] + Sulfate [periplasm] => ADP [cytosol] + H+ [cytosol] + Phosphate [cytosol] + Sulfate [cytosol]
   Genes: BRX40_RS18305 [WP_075152570_1] and modB [WP_075152571_1] and modA [WP_075152572_1]

26. Zinc (Zn+2) ABC transporter, efflux (periplasm), EC 3.6.3.5
   ATP [cytosol] + H2O [cytosol] + Zinc [cytosol] => ADP [cytosol] + H+ [cytosol] + Phosphate [cytosol] + Zinc [periplasm]
   Genes: BRX40_RS06230 [WP_060978292_1] or BRX40_RS21290 [WP_066573199_1]

27. Zinc (Zn+2) transport out via proton antiport (periplasm)
   Zinc [cytosol] + H+ [periplasm] => H+ [cytosol] + Zinc [periplasm]
   Genes: BRX40_RS02225 [WP_075150525_1] or WP_075151816.1

28. Cadmium (Cd+2) ABC transporter (periplasm), EC 3.6.3.46
   ATP [cytosol] + Cadmium [cytosol] + H2O [cytosol] => ADP [cytosol] + H+ [cytosol] + Phosphate [cytosol] + Cadmium [periplasm]
   Genes: BRX40_RS21290 [WP_066573199_1]

29. Cadmium (+2) transport in via permease (no H+)
   Cadmium [periplasm] => Cadmium [cytosol]

30. Cadmium (Cd+2) transport out via proton antiport (periplasm)
   Cadmium [cytosol] + H+ [periplasm] => H+ [cytosol] + Cadmium [periplasm]
   Genes: BRX40_RS02225 [WP_075150525_1] or WP_075151816.1

31. Cobalt (Co+2) ABC transporter (periplasm)
   ATP [cytosol] + Co2+ [cytosol] + H2O [cytosol] => ADP [cytosol] + H+ [cytosol] + Phosphate [cytosol] + Co2+ [periplasm]
   Genes: BRX40_RS21290 [WP_066573199_1]

32. Cobalt transport in via permease (no H+)
   Co2+ [periplasm] => Co2+ [cytosol]
   Genes: BRX40_RS08390 [WP_075151291_1]

33. Cobalt (Co+2) transport out via proton antiport (periplasm)
   Co2+ [cytosol] + H+ [periplasm] => H+ [cytosol] + Co2+ [periplasm]
   Genes: BRX40_RS02225 [WP_075150525_1] or WP_075151816.1

34. Potassium ABC transporter (periplasm), EC 3.6.3.12
   ATP [cytosol] + H2O [cytosol] + Potassium [periplasm] => ADP [cytosol] + H+ [cytosol] + Potassium [cytosol] + Phosphate [cytosol]
   Genes: kdpC [WP_066574057_1] and kdpB [WP_066574059_1] and kdpA [WP_075152427_1]

35. Potassium transport out via proton antiport (periplasm)
   Potassium [cytosol] + H+ [periplasm] => H+ [cytosol] + Potassium [periplasm]
   Genes: BRX40_RS01125 [WP_066571677_1] or BRX40_RS11115 [WP_075151617_1] or WP_075152212.1 or BRX40_RS22425 [WP_075153431_1]

36. Potassium transport in via proton symport (periplasm)
   H+ [periplasm] + Potassium [periplasm] => H+ [cytosol] + Potassium [cytosol]
   Genes: BRX40_RS14800 [WP_075152127_1] or BRX40_RS17075 [WP_075152417_1]

37. Nickle (Ni+2) ABC transporter (periplasm), EC 3.6.3.24
   ATP [cytosol] + H2O [cytosol] + Nickel [cytosol] => ADP [cytosol] + H+ [cytosol] + Phosphate [cytosol] + Nickel [periplasm]
   Genes: BRX40_RS21290 [WP_066573199_1]

38. Nickel (+2) transport in via permease (no H+)
   Nickel [periplasm] => Nickel [cytosol]
   Genes: BRX40_RS08390 [WP_075151291_1]

39. Nickle (Ni+2) transport out via proton antiport (periplasm)
   Nickel [cytosol] + H+ [periplasm] => H+ [cytosol] + Nickel [periplasm]
   Genes: BRX40_RS02225 [WP_075150525_1] or WP_075151816.1

Genes: arsC, BRX40_RS21290, BRX40_RS02225, WP_075151816.1, BRX40_RS08390, BRX40_RS23160, BRX40_RS12580, BRX40_RS21690, BRX40_RS09000, WP_075152189.1, obgE, BRX40_RS11625, kdpC, kdpB, kdpA, BRX40_RS14800, BRX40_RS17075, BRX40_RS01125, BRX40_RS11115, WP_075152212.1, BRX40_RS22425, WP_035386343.1, BRX40_RS18305, modB, modA, nhaA, BRX40_RS09855, WP_075153034.1, BRX40_RS17645, BRX40_RS06230